MapMan bin: Protein degradation > peptidase families > metallopeptidase activities > FtsH endopeptidase activities > FtsH plastidial protease complexes > FtsH1/2/5/6/8 component
Species: Ostreococcus lucimarinus
Database: MapMan bin assignment (Mercator4 X4, Ensembl Plants 39)
Identifier: 19.5.5.8.2.1
Parent bin: Protein degradation > peptidase families > metallopeptidase activities > FtsH endopeptidase activities > FtsH plastidial protease complexes

Genes assigned to this bin (2):
- OSTLU_35099 (predicted protein)
- FtsH2 (AAA-metalloprotease FtsH, chloroplast precursor)
